One subsystem of Gut microbiome atlas model msp_0755c, a genome-scale metabolic model of unclassified Clostridiales 5 (metagenomic species pangenome msp_0755c): 6 reactions.
The model file names no subsystems; reactions are grouped by the subsystem or pathway that their identifiers have in BiGG, VMH, KEGG or MetaCyc, so a group may be only a fragment of its pathway.

1. Formate:NAD+ oxidoreductase, EC 1.2.1.2
   NAD + Formate -> NADH + CO2  (cytosol)

2. glycine synthase, EC 2.1.2.10
   NAD + Glycine + Tetrahydrofolate <-> NADH + CO2 + NH3 + 5-10-Methylenetetrahydrofolate  (cytosol)

3. 2-Phosphoglycolate phosphohydrolase, EC 3.1.3.18
   H2O + 2-Phosphoglycolate -> Phosphate + H+ + Glycolate  (cytosol)

4. (S)-2-Hydroxy-acid:oxygen 2-oxidoreductase, EC 1.1.3.15
   O2 + Glycolate -> H2O2 + Glyoxalate  (cytosol)

5. Glycol:NAD+ oxidoreductase, EC 1.1.1.77
   NAD + 1,2-Ethanediol <-> NADH + H+ + Glycolaldehyde  (cytosol)

6. glycolaldehyde:NAD+ oxidoreductase, EC 1.2.1.21
   H2O + NAD + Glycolaldehyde -> NADH + 2 H+ + Glycolate  (cytosol)

Subsystem: Glyoxylate and dicarboxylate metabolism